Organism: Pseudolactococcus hodotermopsidis. Proteins placed by automatic annotation (unreviewed entries).

Member: tRNA (guanine(46)-N(7))-methyltransferase (EC 2.1.1.33). Genes: trmB (Hs30E_15240, A0A6A0BE52)
  guanosine(46) in tRNA + S-adenosyl-L-methionine = N(7)-methylguanosine(46) in tRNA + S-adenosyl-L-homocysteine [RHEA:42708]

Pathway: N(7)-methylguanine-tRNA biosynthesis (trna modification) in Pseudolactococcus hodotermopsidis.
